Tyrosine metabolism in Bacillus kribbensis DSM 17871
Subsystem of EMBL GEMs Bacillus kribbensis DSM 17871, a genome-scale metabolic model of Bacillus kribbensis DSM 17871. It holds 4 reactions and 1 gene.
The model file names no subsystems; reactions are grouped by the subsystem or pathway that their identifiers have in BiGG, VMH, KEGG or MetaCyc, so a group may be only a fragment of its pathway.

1. 4 carboxy 2 hydroxymuconate 6 semialdehyde dehydrogenase (4C2HM6SADH), EC 1.2.1.60
   H2O + Nicotinamide adenine dinucleotide + 2-Hydroxy-5-carboxymethylmuconate-Semialdehyde => 2 H+ + Nicotinamide adenine dinucleotide - reduced + 5-Carboxymethyl-2-hydroxymuconate  (cytosol)

2. 5 carboxymethyl 2 hydroxymuconate delta isomerase (5CM2HMUDI), EC 5.3.3.10
   5-Carboxymethyl-2-hydroxymuconate => 5-Carboxy-2-oxohept-3-enedioate  (cytosol)

3. 2-hydroxyhepta-2,4-diene-1,7-dioate isomerase (HHDDI)
   2-Hydroxyhepta-2-4-dienedioate <=> 2-Oxohept-3-ene-1,7-dioate  (cytosol)
   Genes: WP_026696103.1

4. 2-oxo-hept-3-ene-1,7-dioate hydratase (OHEDH), EC 4.2.1.-
   H2O + 2-Oxohept-3-ene-1,7-dioate => 2,4-Dihydroxyhept-2-enedioate  (cytosol)